Organism: Tenacibaculum pelagium. Proteins placed by automatic annotation (unreviewed entries).

Sub-pathway: D-glyceraldehyde 3-phosphate and beta-D-fructose 6-phosphate from D-ribose 5-phosphate and D-xylulose 5-phosphate (non-oxidative stage)
Step 2 of 3: transaldolase (EC 2.2.1.2). Genes: fsa (H3Z83_08385, A0A839APQ9)
  D-sedoheptulose 7-phosphate + D-glyceraldehyde 3-phosphate = D-erythrose 4-phosphate + beta-D-fructose 6-phosphate [RHEA:17053]

Pathway: pentose phosphate pathway (carbohydrate degradation) in Tenacibaculum pelagium.
